# Selenocompound metabolism - Ogataea parapolymorpha
KEGG pathway opa00450
Organism: Ogataea parapolymorpha (Eukaryotes > Fungi > Ascomycetes > Pichiomycetes)
Projected from a reference pathway through KEGG orthologs, so not all of it need apply to this organism.
Class: Metabolism > Metabolism of other amino acids

## Reactions
- Selenate => Adenylyl selenate. ATP + Selenate <=> Diphosphate + Adenylyl selenate (R04929, EC 2.7.7.4). Catalysed by sulfate adenylyltransferase: HPODL_03492.
- L-Selenocysteine => L-Selenocystathionine. O-Phosphorylhomoserine + L-Selenocysteine <=> L-Selenocystathionine + Orthophosphate (R04944, EC 2.5.1.48). Catalysed by cystathionine gamma-synthase: HPODL_01631.
- L-Selenocystathionine => Selenohomocysteine. L-Selenocystathionine + H2O <=> Selenohomocysteine + Ammonia + Pyruvate (R04941, EC 4.4.1.13). Catalysed by cysteine-S-conjugate beta-lyase: HPODL_01286.
- Selenohomocysteine => L-Selenomethionine. Selenohomocysteine + 5-Methyltetrahydropteroyltri-L-glutamate <=> L-Selenomethionine + Tetrahydropteroyltri-L-glutamate (R09365, EC 2.1.1.14). Catalysed by 5-methyltetrahydropteroyltriglutamate--homocysteine methyltransferase: HPODL_00855.
- L-Selenomethionine => Selenomethionyl-tRNA(Met). ATP + L-Selenomethionine + tRNA(Met) <=> AMP + Diphosphate + Selenomethionyl-tRNA(Met) (R04773, EC 6.1.1.10). Catalysed by methionyl-tRNA synthetase: HPODL_01066, HPODL_03078.
- L-Selenocysteine => L-Selenocystathionine. O-Succinyl-L-homoserine + L-Selenocysteine <=> L-Selenocystathionine + Succinate (R04946, EC 2.5.1.48). Catalysed by cystathionine gamma-synthase: HPODL_01631.
- Selenite => Hydrogen selenide. Hydrogen selenide + 3 NADP+ + 3 H2O <=> Selenite + 3 NADPH + 5 H+ (R03596, EC 1.8.1.9). Catalysed by thioredoxin reductase (NADPH): HPODL_04814.
- Methylselenic acid => Methaneselenol. 2 NADPH + 2 H+ + Methylselenic acid <=> 2 NADP+ + 2 H2O + Methaneselenol (R09372, EC 1.8.1.9). Catalysed by thioredoxin reductase (NADPH): HPODL_04814.
